Heme O biosynthesis in Lutibacter oceani

Class: Porphyrin-containing compound metabolism. Proteins placed by automatic annotation (unreviewed entries).

Sub-pathway: heme O from protoheme
Step 1 of 1: heme o synthase (EC 2.5.1.141). Genes: ctaB (BX611_0526, A0A3D9RTE2)
  heme b + (2E,6E)-farnesyl diphosphate + H2O = Fe(II)-heme o + diphosphate [RHEA:28070]
